Organism: Pseudomonas poae. Proteins placed by automatic annotation (unreviewed entries).

Other members. Genes: treZ (CQZ99_26165, A0A2S9E8U6)

Pathway: trehalose biosynthesis (glycan biosynthesis) in Pseudomonas poae.
